Methylglyoxal degradation in Sphaerulina musiva SO2202

Class: Secondary metabolite metabolism. Proteins placed by automatic annotation (unreviewed entries).

Sub-pathway: (R)-lactate from methylglyoxal
Step 1 of 2: lactoylglutathione lyase (EC 4.4.1.5). Genes: SEPMUDRAFT_146732 (N1QNX6)
  (R)-S-lactoylglutathione = methylglyoxal + glutathione [RHEA:19069]
Step 2 of 2: hydroxyacylglutathione hydrolase (EC 3.1.2.6). Genes: SEPMUDRAFT_123338 (M3DAQ6)
  an S-(2-hydroxyacyl)glutathione + H2O = a 2-hydroxy carboxylate + glutathione + H(+) [RHEA:21864]
